Pathway: Thiamine metabolism - Cellulomonas sp. H30R-01
KEGG pathway celh00730
Organism: Cellulomonas sp. H30R-01 (Prokaryotes > Bacteria > Actinomycetota > Cellulomonas)
Projected from a reference pathway through KEGG orthologs, so not all of it need apply to this organism.
Class: Metabolism > Metabolism of cofactors and vitamins

Thiamine salvage pathway, HMP/HET => TMP (module M00899, complete in this genome):
1) 5-(2-Hydroxyethyl)-4-methylthiazole => 4-Methyl-5-(2-phosphooxyethyl)thiazole. ATP + 5-(2-Hydroxyethyl)-4-methylthiazole <=> ADP + 4-Methyl-5-(2-phosphooxyethyl)thiazole (R04448, EC 2.7.1.50). Catalysed by hydroxyethylthiazole kinase: thiM (GXP71_05065).
2) New starting compound: 4-Amino-5-hydroxymethyl-2-methylpyrimidine => 4-Amino-2-methyl-5-(phosphooxymethyl)pyrimidine. ATP + 4-Amino-5-hydroxymethyl-2-methylpyrimidine <=> ADP + 4-Amino-2-methyl-5-(phosphooxymethyl)pyrimidine (R03471, EC 2.7.1.49). Catalysed by hydroxymethylpyrimidine/phosphomethylpyrimidine kinase: thiD (GXP71_05075).
3) 4-Amino-2-methyl-5-(phosphooxymethyl)pyrimidine => 4-Amino-5-hydroxymethyl-2-methylpyrimidine diphosphate. ATP + 4-Amino-2-methyl-5-(phosphooxymethyl)pyrimidine <=> ADP + 4-Amino-5-hydroxymethyl-2-methylpyrimidine diphosphate (R04509, EC 2.7.4.7). Catalysed by hydroxymethylpyrimidine/phosphomethylpyrimidine kinase: thiD.
4) 4-Amino-5-hydroxymethyl-2-methylpyrimidine diphosphate + 4-Methyl-5-(2-phosphooxyethyl)thiazole => Thiamin monophosphate. 4-Amino-5-hydroxymethyl-2-methylpyrimidine diphosphate + 4-Methyl-5-(2-phosphooxyethyl)thiazole <=> Diphosphate + Thiamin monophosphate (R03223, EC 2.5.1.3). Catalysed by thiamine-phosphate pyrophosphorylase: thiE (GXP71_05070).

Thiamine biosynthesis, archaea, AIR (+ NAD+) => TMP/TPP (module M00896, partly present):
1) Glycine + NAD+ => ADP-5-ethyl-4-methylthiazole-2-carboxylate. Reaction R12026. No gene is listed for this step.
2) ADP-5-ethyl-4-methylthiazole-2-carboxylate => 2-(2-Carboxy-4-methylthiazol-5-yl)ethyl phosphate. Reaction R10711. No gene is listed for this step.
3) New starting compound: Aminoimidazole ribotide => 4-Amino-2-methyl-5-(phosphooxymethyl)pyrimidine. Reaction R03472. No gene is listed for this step.
4) 4-Amino-2-methyl-5-(phosphooxymethyl)pyrimidine => 4-Amino-5-hydroxymethyl-2-methylpyrimidine diphosphate. Reaction R04509 (thiD), as in step 3 of module M00899.
5) 4-Amino-5-hydroxymethyl-2-methylpyrimidine diphosphate + 2-(2-Carboxy-4-methylthiazol-5-yl)ethyl phosphate => Thiamin monophosphate. 4-Amino-5-hydroxymethyl-2-methylpyrimidine diphosphate + 2-(2-Carboxy-4-methylthiazol-5-yl)ethyl phosphate <=> Thiamin monophosphate + Diphosphate + CO2 (R10712, EC 2.5.1.3). Catalysed by thiamine-phosphate pyrophosphorylase: thiE.
6) Thiamin monophosphate => Thiamin diphosphate. ATP + Thiamin monophosphate <=> ADP + Thiamin diphosphate (R00617, EC 2.7.4.16). Catalysed by thiamine-monophosphate kinase: GXP71_09420.

Further reactions:
* Thiamin monophosphate => Thiamine. Thiamin monophosphate + H2O <=> Thiamine + Orthophosphate (R02135, EC 3.1.3.1, 3.1.3.100). Catalysed by alkaline phosphatase: GXP71_03190; ribosome biogenesis GTPase / thiamine phosphate phosphatase: rsgA (GXP71_02620), rsgA (GXP71_13120).
* Thiamin diphosphate => Thiamin monophosphate. Thiamin diphosphate + H2O <=> Thiamin monophosphate + Orthophosphate (R00615, EC 3.6.1.-). Catalysed by ribosome biogenesis GTPase / thiamine phosphate phosphatase: rsgA.
* Thiamin diphosphate => Thiamin triphosphate. Thiamin diphosphate + ADP <=> Thiamin triphosphate + AMP (R11319, EC 2.7.4.3). Catalysed by adenylate kinase: GXP71_11255.
* D-Glyceraldehyde 3-phosphate + Pyruvate => 1-Deoxy-D-xylulose 5-phosphate. Pyruvate + D-Glyceraldehyde 3-phosphate <=> 1-Deoxy-D-xylulose 5-phosphate + CO2 (R05636, EC 2.2.1.7). Catalysed by 1-deoxy-D-xylulose-5-phosphate synthase: dxs (GXP71_07495).
* [Enzyme]-cysteine + L-Cysteine => [Enzyme]-S-sulfanylcysteine. [Enzyme]-cysteine + L-Cysteine <=> [Enzyme]-S-sulfanylcysteine + L-Alanine (R07460, EC 2.8.1.7). Catalysed by cysteine desulfurase: GXP71_02120, GXP71_07825.

Modules complete in this genome:
* Thiamine salvage pathway, HMP/HET => TMP (M00899)
